Organism: Rattus norvegicus (translated from human by orthology)
Evidence: text mining, prediction, high-throughput screens or automatic expansion of pathway diagrams; not curated as such by hand

Text-mined or predicted regulation:
- Phosphorylation at Thr18 by Mapk3 [PhosphoNetworks]
- Phosphorylation at Ser22 by Mapk3 [PhosphoNetworks]

Target: Etv6
Identifier: Q3KRD1